Phospholipid biosynthesis in Methylocella silvestris BL2

Genome GCF_000021745.1 (Alphaproteobacteria); 6 of 8 orthologous groups present.

- PlsC, 1-acyl-sn-glycerol-3-phosphate acyltransferase (COG0204; EC 2.3.1.51): MSIL_RS08425 (WP_148213058.1, 258 aa), MSIL_RS17985 (WP_012592499.1, 250 aa)
  a 1-acyl-sn-glycero-3-phosphate + an acyl-CoA = a 1,2-diacyl-sn-glycero-3-phosphate + CoA
- CdsA, CDP-diglyceride synthetase (COG0575; EC 2.7.7.41): MSIL_RS19465 (WP_012592784.1, 300 aa)
  a 1,2-diacyl-sn-glycero-3-phosphate + CTP + H(+) = a CDP-1,2-diacyl-sn-glycerol + diphosphate
- Cls, Phosphatidylserine/phosphatidylglycerophosphate/cardiolipin synthase (COG1502; EC 2.7.8.8): MSIL_RS06750 (WP_012590354.1, 219 aa), MSIL_RS16140 (WP_012592147.1, 458 aa)
  a CDP-1,2-diacyl-sn-glycerol + L-serine = a 1,2-diacyl-sn-glycero-3-phospho-L-serine + CMP + H(+)
- Psd, Phosphatidylserine decarboxylase (COG0688; EC 4.1.1.65): MSIL_RS00725 (WP_280110221.1, 239 aa)
  a 1,2-diacyl-sn-glycero-3-phospho-L-serine + H(+) = a 1,2-diacyl-sn-glycero-3-phosphoethanolamine + CO2
- PgsA, Phosphatidylglycerophosphate synthase (COG0558; EC 2.7.8.5): MSIL_RS04970 (WP_012590001.1, 182 aa), MSIL_RS07340 (WP_012590469.1, 198 aa)
  a CDP-1,2-diacyl-sn-glycerol + sn-glycerol 3-phosphate = a 1,2-diacyl-sn-glycero-3-phospho-(1'-sn-glycero-3'-phosphate) + CMP + H(+)
- PgpB, Membrane-associated phospholipid phosphatase (COG0671; EC 3.1.3.27): MSIL_RS01125 (WP_244406302.1, 216 aa), MSIL_RS11930 (WP_012591333.1, 242 aa)
  a 1,2-diacyl-sn-glycero-3-phospho-(1'-sn-glycero-3'-phosphate) + H2O = a 1,2-diacyl-sn-glycero-3-phospho-(1'-sn-glycerol) + phosphate
Not found in this genome: PlsB (COG2937), PgpA (COG1267)
